Pathway: Mismatch repair - Thermococcus cleftensis
KEGG pathway thm03430
Organism: Thermococcus cleftensis (Prokaryotes > Archaea > Methanobacteriota > Thermococcus)
The steps and any description are KEGG's general ones. This genome's genes are matched to them by orthology.
Class: Genetic Information Processing > Replication and repair

[Genes]
- CL1_1985: hypothetical protein [K07456]
- CL1_0162: recJ-like single-stranded DNA exonuclease [K07462; EC 3.1.-.-]
- CL1_1865: DNA polymerase sliding clamp protein [K04802]
- CL1_1197: ATP-dependent DNA ligase [K10747; EC 6.5.1.1, 6.5.1.6, 6.5.1.7]
